EMBL GEMs Thalassobius mediterraneus CECT 5383: Purine and Pyrimidine Biosynthesis
Organism: Thalassobius mediterraneus CECT 5383
22 reactions and 22 genes.
The model file names no subsystems; reactions are grouped by the subsystem or pathway that their identifiers have in BiGG, VMH, KEGG or MetaCyc, so a group may be only a fragment of its pathway.

1. Adenylosuccinate synthase (ADSS), EC 6.3.4.4
   L-Aspartate + GTP + IMP → N6-(1,2-Dicarboxyethyl)-AMP + GDP + 2 H+ + Phosphate  (cytosol)
   Genes: WP_058319823.1

2. Adenylsuccinate lyase (ADSL1r), EC 4.3.2.2
   N6-(1,2-Dicarboxyethyl)-AMP ⇌ AMP + Fumarate  (cytosol)
   Genes: WP_058319065.1

3. Adenylosuccinate lyase (ADSL2r), EC 4.3.2.2
   (S)-2-[5-Amino-1-(5-phospho-D-ribosyl)imidazole-4-carboxamido]succinate ⇌ 5-Amino-1-(5-Phospho-D-ribosyl)imidazole-4-carboxamide + Fumarate  (cytosol)
   Genes: WP_058319065.1

4. Phosphoribosylaminoimidazolecarboxamide formyltransferase (AICART), EC 2.1.2.3
   10-Formyltetrahydrofolate + 5-Amino-1-(5-Phospho-D-ribosyl)imidazole-4-carboxamide ⇌ 5-Formamido-1-(5-phospho-D-ribosyl)imidazole-4-carboxamide + 5,6,7,8-Tetrahydrofolate  (cytosol)
   Genes: WP_058319249.1

5. IMP cyclohydrolase (IMPC), EC 3.5.4.10
   H2O + IMP ⇌ 5-Formamido-1-(5-phospho-D-ribosyl)imidazole-4-carboxamide  (cytosol)
   Genes: WP_058319249.1

6. Phosphoribosylglycinamide formyltransferase (GARFT), EC 2.1.2.2
   10-Formyltetrahydrofolate + N1-(5-Phospho-D-ribosyl)glycinamide ⇌ N2-Formyl-N1-(5-phospho-D-ribosyl)glycinamide + H+ + 5,6,7,8-Tetrahydrofolate  (cytosol)
   Genes: WP_076400232.1

7. Phosphoribosylformylglycinamidine synthase (PRFGS), EC 6.3.5.3
   ATP + N2-Formyl-N1-(5-phospho-D-ribosyl)glycinamide + L-Glutamine + H2O → ADP + 2-(Formamido)-N1-(5-phospho-D-ribosyl)acetamidine + L-Glutamate + H+ + Phosphate  (cytosol)
   Genes: WP_058317586.1

8. Phosphoribosylaminoimidazole synthase (PRAIS), EC 6.3.3.1
   ATP + 2-(Formamido)-N1-(5-phospho-D-ribosyl)acetamidine → ADP + 5-amino-1-(5-phospho-D-ribosyl)imidazole + 2 H+ + Phosphate  (cytosol)
   Genes: WP_058317526.1

9. Phosphoribosylaminoimidazole carboxylase (AIRC2), EC 6.3.4.18
   5-amino-1-(5-phospho-D-ribosyl)imidazole + ATP + Bicarbonate → 5-phosphoribosyl-5-carboxyaminoimidazole + ADP + H+ + Phosphate  (cytosol)
   Genes: WP_058317095.1

10. Phosphoribosylaminoimidazole carboxylase (mutase rxn) (AIRC3), EC 5.4.99.18
   5-amino-1-(5-phospho-D-ribosyl)imidazole-4-carboxylate ⇌ 5-phosphoribosyl-5-carboxyaminoimidazole  (cytosol)
   Genes: WP_058317096.1

11. Aspartate carbamoyltransferase (ASPCT), EC 2.1.3.2
   L-Aspartate + Carbamoyl phosphate → N-Carbamoyl-L-aspartate + H+ + Phosphate  (cytosol)
   Genes: WP_058318713.1

12. Dihydroorotase (DHORTS), EC 3.5.2.3
   (S)-Dihydroorotate + H2O ⇌ N-Carbamoyl-L-aspartate + H+  (cytosol)
   Genes: WP_058318715.1 or WP_058319644.1

13. CTP synthase (glutamine) (CTPS2), EC 6.3.4.2
   ATP + L-Glutamine + H2O + UTP → ADP + CTP + L-Glutamate + 2 H+ + Phosphate  (cytosol)
   Genes: WP_058319874.1

14. Dihydoorotic acid dehydrogenase (quinone8) (DHORD2)
   (S)-Dihydroorotate + Ubiquinone-8 → Orotate + Ubiquinol-8  (cytosol)

15. Orotate phosphoribosyltransferase (ORPT), EC 2.4.2.10
   Orotidine 5'-phosphate + Diphosphate ⇌ Orotate + 5-Phospho-alpha-D-ribose 1-diphosphate  (cytosol)
   Genes: WP_058319645.1

16. Glutamine phosphoribosyldiphosphate amidotransferase (GLUPRT), EC 2.4.2.14
   L-Glutamine + H2O + 5-Phospho-alpha-D-ribose 1-diphosphate → L-Glutamate + Diphosphate + 5-Phospho-beta-D-ribosylamine  (cytosol)
   Genes: WP_058319655.1

17. Phosphoribosylglycinamide synthase (PRAGSr), EC 6.3.4.13
   ATP + Glycine + 5-Phospho-beta-D-ribosylamine ⇌ ADP + N1-(5-Phospho-D-ribosyl)glycinamide + H+ + Phosphate  (cytosol)
   Genes: WP_058317526.1 or WP_058318026.1

18. IMP dehydrogenase (IMPD), EC 1.1.1.205
   H2O + IMP + Nicotinamide adenine dinucleotide → H+ + Nicotinamide adenine dinucleotide - reduced + Xanthosine 5'-phosphate  (cytosol)
   Genes: WP_058319053.1 or WP_082645440.1

19. GMP synthase (GMPS), EC 6.3.5.2
   ATP + Ammonium + Xanthosine 5'-phosphate → AMP + GMP + 2 H+ + Diphosphate  (cytosol)
   Genes: WP_058317299.1 or WP_058318274.1 or WP_058319835.1

20. GMP synthase (GMPS2), EC 6.3.5.2
   ATP + L-Glutamine + H2O + Xanthosine 5'-phosphate → AMP + L-Glutamate + GMP + 2 H+ + Diphosphate  (cytosol)
   Genes: WP_058317299.1 or WP_058318274.1 or WP_058319835.1

21. Orotidine-5'-phosphate decarboxylase (OMPDC), EC 4.1.1.23
   H+ + Orotidine 5'-phosphate → CO2 + UMP  (cytosol)
   Genes: WP_058319434.1

22. Phosphoribosylaminoimidazolesuccinocarboxamide synthase (PRASCSi), EC 6.3.2.6
   5-amino-1-(5-phospho-D-ribosyl)imidazole-4-carboxylate + L-Aspartate + ATP → (S)-2-[5-Amino-1-(5-phospho-D-ribosyl)imidazole-4-carboxamido]succinate + ADP + H+ + Phosphate  (cytosol)
   Genes: WP_058317514.1